Methylglyoxal degradation in Claviceps africana

Class: Secondary metabolite metabolism. Proteins placed by automatic annotation (unreviewed entries).

Sub-pathway: (R)-lactate from methylglyoxal
Step 1 of 2: lactoylglutathione lyase (EC 4.4.1.5). Genes: E4U42_000793 (A0A8K0JC99)
  (R)-S-lactoylglutathione = methylglyoxal + glutathione [RHEA:19069]
Step 2 of 2: hydroxyacylglutathione hydrolase (EC 3.1.2.6). Genes: E4U42_006279 (A0A8K0J4M1)
  an S-(2-hydroxyacyl)glutathione + H2O = a 2-hydroxy carboxylate + glutathione + H(+) [RHEA:21864]
